Amino acid metabolism > pyruvate group amino acid biosynthesis > alanine > alanine aminotransferase
Arabidopsis thaliana, MapMan bin assignment (MapMan store resource 532)

Identifier: 4.3.1.1
Parent bin: Amino acid metabolism > pyruvate group amino acid biosynthesis > alanine

Genes assigned to this bin (2):
- AlaAT1 (alanine aminotransferas)
- ALAAT2 (alanine aminotransferase 2)
